Target: TRAPPC2L
Organism: Homo sapiens
Evidence: text mining, prediction, high-throughput screens or automatic expansion of pathway diagrams; not curated as such by hand
Identifier: Q9UL33
Protein name: Trafficking protein particle complex subunit 2-like protein

Text-mined or predicted regulation:
ESR1 (Estrogen receptor) induces transcription of TRAPPC2L [ExTRI; PMID 21180879]
Transcription factors without a cited paper, each regulates transcription of TRAPPC2L: ATF3, MAX, NFE2, TAF1, USF1, USF2 [ENCODE-proximal]; BCL11A, E2F6, IRF4, NFKB1, PAX5, POU2F2, SPI1, TCF12 [ENCODE-distal]; CTCF, ETS1, FOS [PAZAR, DoRothEA confidence D]; E2F4, MITF [HOCOMOCO, JASPAR, PAZAR, DoRothEA confidence C]; EGR1 [ENCODE-distal, PAZAR, DoRothEA confidence D]